Peptidoglycan biosynthesis in Mesorhizobium kowhaii

Class: Cell wall biogenesis. Proteins placed by automatic annotation (unreviewed entries).

Member: D-alanine--D-alanine ligase (EC 6.3.2.4). Genes: ddl (B5V02_07205, A0A2W7C9W2), ddl (B5V02_08455, A0A2W7CTD2)
  2 D-alanine + ATP = D-alanyl-D-alanine + ADP + phosphate + H(+) [RHEA:11224]
Member: UDP-N-acetylmuramate dehydrogenase (EC 1.3.1.98). Genes: murB (B5V02_08450, A0A2W7C9P8)
  UDP-N-acetyl-alpha-D-muramate + NADP(+) = UDP-N-acetyl-3-O-(1-carboxyvinyl)-alpha-D-glucosamine + NADPH + H(+) [RHEA:12248]
Member: glutamate racemase (EC 5.1.1.3). Genes: murI (B5V02_01715, A0A2W7CDF0)
  L-glutamate = D-glutamate [RHEA:12813]
Member: UDP-N-acetylmuramoyl-L-alanine--D-glutamate ligase (EC 6.3.2.9). Genes: murD (B5V02_08430, A0A2W7CEE3)
  UDP-N-acetyl-alpha-D-muramoyl-L-alanine + D-glutamate + ATP = UDP-N-acetyl-alpha-D-muramoyl-L-alanyl-D-glutamate + ADP + phosphate + H(+) [RHEA:16429]
Member: UDP-N-acetylglucosamine 1-carboxyvinyltransferase (EC 2.5.1.7). Genes: murA (B5V02_26135, A0A2W7BXP8), murA (B5V02_24970, A0A2W7BYZ8)
  phosphoenolpyruvate + UDP-N-acetyl-alpha-D-glucosamine = UDP-N-acetyl-3-O-(1-carboxyvinyl)-alpha-D-glucosamine + phosphate [RHEA:18681]
Member: UDP-N-acetylmuramate--L-alanine ligase (EC 6.3.2.8). Genes: murC (B5V02_08445, A0A2W7CCA6)
  UDP-N-acetyl-alpha-D-muramate + L-alanine + ATP = UDP-N-acetyl-alpha-D-muramoyl-L-alanine + ADP + phosphate + H(+) [RHEA:23372]
Member: UDP-N-acetylmuramoyl-L-alanyl-D-glutamate--2,6-diaminopimelate ligase (EC 6.3.2.13). Genes: murE (B5V02_08415, A0A2W7C9T5)
  UDP-N-acetyl-alpha-D-muramoyl-L-alanyl-D-glutamate + meso-2,6-diaminopimelate + ATP = UDP-N-acetyl-alpha-D-muramoyl-L-alanyl-gamma-D-glutamyl-meso-2,6-diaminopimelate + ADP + phosphate + H(+) [RHEA:23676]
Member: peptidoglycan glycosyltransferase (EC 2.4.99.28). Genes: B5V02_38030 (A0A2W7BQS2), B5V02_36280 (A0A2W7BST5), B5V02_34925 (A0A2W7BSV8), mtgA (B5V02_12210, A0A2W7C693), B5V02_07970 (A0A2W7C9H7)
  [GlcNAc-(1->4)-Mur2Ac(oyl-L-Ala-gamma-D-Glu-L-Lys-D-Ala-D-Ala)](n)-di-trans,octa-cis-undecaprenyl diphosphate + beta-D-GlcNAc-(1->4)-Mur2Ac(oyl-L-Ala-gamma-D-Glu-L-Lys-D-Ala-D-Ala)-di-trans,octa-cis-undecaprenyl diphosphate = [GlcNAc-(1->4)-Mur2Ac(oyl-L-Ala-gamma-D-Glu-L-Lys-D-Ala-D-Ala)](n+1)-di-trans,octa-cis-undecaprenyl diphosphate + di-trans,octa-cis-undecaprenyl diphosphate + H(+) [RHEA:23708]
Member: UDP-N-acetylmuramoyl-tripeptide--D-alanyl-D-alanine ligase (EC 6.3.2.10). Genes: murF (B5V02_08420, A0A2W7E9I3)
  D-alanyl-D-alanine + UDP-N-acetyl-alpha-D-muramoyl-L-alanyl-gamma-D-glutamyl-meso-2,6-diaminopimelate + ATP = UDP-N-acetyl-alpha-D-muramoyl-L-alanyl-gamma-D-glutamyl-meso-2,6-diaminopimeloyl-D-alanyl-D-alanine + ADP + phosphate + H(+) [RHEA:28374]
Member: phospho-N-acetylmuramoyl-pentapeptide-transferase (EC 2.7.8.13). Genes: mraY (B5V02_08425, A0A2W7CA92)
  UDP-N-acetyl-alpha-D-muramoyl-L-alanyl-gamma-D-glutamyl-meso-2,6-diaminopimeloyl-D-alanyl-D-alanine + di-trans,octa-cis-undecaprenyl phosphate = di-trans,octa-cis-undecaprenyl diphospho-N-acetyl-alpha-D-muramoyl-L-alanyl-D-glutamyl-meso-2,6-diaminopimeloyl-D-alanyl-D-alanine + UMP [RHEA:28386]
Member: undecaprenyldiphospho-muramoylpentapeptide beta-N-acetylglucosaminyltransferase (EC 2.4.1.227). Genes: murG (B5V02_08440, A0A2W7C9M9)
  di-trans,octa-cis-undecaprenyl diphospho-N-acetyl-alpha-D-muramoyl-L-alanyl-D-glutamyl-meso-2,6-diaminopimeloyl-D-alanyl-D-alanine + UDP-N-acetyl-alpha-D-glucosamine = di-trans,octa-cis-undecaprenyl diphospho-[N-acetyl-alpha-D-glucosaminyl-(1->4)]-N-acetyl-alpha-D-muramoyl-L-alanyl-D-glutamyl-meso-2,6-diaminopimeloyl-D-alanyl-D-alanine + UDP + H(+) [RHEA:31227]
Other members. Genes: B5V02_36790 (A0A2W7BT47), B5V02_32915 (A0A2W7BXX6), B5V02_30840 (A0A2W7BYC8), B5V02_23825 (A0A2W7C002), B5V02_19240 (A0A2W7C181), B5V02_15390 (A0A2W7C3I1), B5V02_21060 (A0A2W7C3X0), B5V02_14320 (A0A2W7C542), B5V02_11445 (A0A2W7C551), B5V02_10680 (A0A2W7C6M2), murJ (B5V02_14300, A0A2W7C6M7), B5V02_11715 (A0A2W7C7J4), B5V02_05690 (A0A2W7C8G7), B5V02_11335 (A0A2W7C8T7), B5V02_08570 (A0A2W7CAF1), B5V02_28830 (A0A2W7CEZ1), B5V02_37930 (A0A2W7CH05), B5V02_20620 (A0A2W7E006)
